One subsystem of EMBL GEMs Sporomusa ovata DSM 2662, a genome-scale metabolic model of Sporomusa ovata DSM 2662: 4 reactions and 5 genes.
The model file names no subsystems; reactions are grouped by the subsystem or pathway that their identifiers have in BiGG, VMH, KEGG or MetaCyc, so a group may be only a fragment of its pathway.

1. Methylglyoxal synthase, EC 4.2.3.3
   Dihydroxyacetone phosphate → Methylglyoxal + Phosphate  (cytosol)
   Genes: WP_021167897.1 or WP_021168334.1 (can also be spontaneous)

2. Aldose reductase (methylglyoxal), EC 1.1.1.-
   H+ + Methylglyoxal + NADPH → Acetol + NADP+  (cytosol)
   Genes: WP_021167853.1

3. Lactoylglutathione lyase, EC 4.4.1.5
   Reduced glutathione + Methylglyoxal → (R)-S-Lactoylglutathione  (cytosol)
   Genes: WP_021168575.1

4. Hydroxyacylglutathione hydrolase, EC 3.1.2.6
   H2O + (R)-S-Lactoylglutathione → Reduced glutathione + H+ + D-Lactate  (cytosol)
   Genes: WP_021170020.1

Genes: WP_021167853.1, WP_021170020.1, WP_021168575.1, WP_021167897.1, WP_021168334.1

Subsystem: Methylglyoxal Metabolism